Organism: Flavobacterium terrigena. Proteins placed by automatic annotation (unreviewed entries).

Other members. Genes: efp (SAMN05660918_2311, A0A1H6W2K7)

Pathway: polypeptide chain elongation (protein biosynthesis) in Flavobacterium terrigena.
